Organism: Pseudidiomarina gelatinasegens. Proteins placed by automatic annotation (unreviewed entries).

Sub-pathway: L-tryptophan from chorismate
Step 1 of 5: anthranilate synthase (EC 4.1.3.27). Genes: EGC76_03975 (A0A443Z6P3)
  chorismate + L-glutamine = anthranilate + pyruvate + L-glutamate + H(+) [RHEA:21732]
Step 2 of 5: anthranilate phosphoribosyltransferase (EC 2.4.2.18). Genes: trpD (EGC76_03985, A0A443Z6F6)
  N-(5-phospho-beta-D-ribosyl)anthranilate + diphosphate = 5-phospho-alpha-D-ribose 1-diphosphate + anthranilate [RHEA:11768]
Step 4 of 5: indole-3-glycerol-phosphate synthase (EC 4.1.1.48); phosphoribosylanthranilate isomerase (EC 5.3.1.24). Genes: trpF (EGC76_03990, A0A443Z6D3)
  1-(2-carboxyphenylamino)-1-deoxy-D-ribulose 5-phosphate + H(+) = (1S,2R)-1-C-(indol-3-yl)glycerol 3-phosphate + CO2 + H2O [RHEA:23476]
  N-(5-phospho-beta-D-ribosyl)anthranilate = 1-(2-carboxyphenylamino)-1-deoxy-D-ribulose 5-phosphate [RHEA:21540]
Step 5 of 5: tryptophan synthase (EC 4.2.1.20). Genes: trpB (EGC76_03995, A0A443Z6E2), trpA (EGC76_04000, A0A443Z6L5)
  (1S,2R)-1-C-(indol-3-yl)glycerol 3-phosphate + L-serine = D-glyceraldehyde 3-phosphate + L-tryptophan + H2O [RHEA:10532]

Pathway: L-tryptophan biosynthesis (amino-acid biosynthesis) in Pseudidiomarina gelatinasegens.
